MapMan bin: Redox homeostasis > tocopherol biosynthesis > 4-hydroxyphenylpyruvate dioxygenase (HPPD)
Species: Zoysia japonica ssp. nagirizaki
Database: MapMan bin assignment (PLAZA 5.0)
Identifier: 10.6.2
Parent bin: Redox homeostasis > tocopherol biosynthesis

Genes assigned to this bin (2):
- Zjn_sc00045.1.g03350.1.sm.mkhc
- Zjn_sc00037.1.g03750.1.am.mkhc
